Shoot gravitropism: development, growth, and architecture of shoot in response to gravity

Organism: Humulus lupulus
Source: Plant Reactome R-HLH-9924422; GO: gravitropism (GO:0009630)

Inferred computationally, by protein orthology, from the curated rice pathway; names of forms and residue numbers follow that pathway's proteins.

Part of: Gravitropism under normal or artificial gravity environments
Child pathways:
- Strigolactone signaling
- Strigolactone-mediated axillary bud dormancy and suppression of tillering
- Shoot (tiller) formation and regulation of tiller angle

Members (sub-pathways included) (15): HUMLU_hap_000854F_012.g6.t6, HUMLU_hap_000971F_004.g13.t1, HUMLU_hap_001992F_003.g1.t1, HUMLU_hap_002404F.g6.t1, HUMLU_hap_003363F_003.g1.t4, HUMLU_hap_003982F.g8.t2, HUMLU_hap_004267F.g3.t2, HUMLU_hap_004267F.g4.t1, HUMLU_hap_004361F.g1.t2, HUMLU_hap_004469F.g1.t1, HUMLU_hap_005961F.g15.t1, HUMLU_hap_005961F.g19.t3, HUMLU_hap_006166F.g9.t1, HUMLU_hap_007071F.g2.t2, HUMLU_hap_007395F.g4.t1